631.40 (emmamglass/ProbioticsAndWomensHealth): Butanoate metabolism
Organism: Yersinia intermedia
3 reactions and 4 genes.
The model file names no subsystems; reactions are grouped by the subsystem or pathway that their identifiers have in BiGG, VMH, KEGG or MetaCyc, so a group may be only a fragment of its pathway.
Identifiers like yin:CH53_3871 are KEGG genes, often of other species, which seem to stand in for this genome's matching genes.

1. butanal dehydrogenase, EC 1.2.1.10, 1.2.1.57, 1.2.1.87
   Butanal + NAD + CoA ⇌ NADH + H+ + Butyryl-CoA  (cytosol)
   Genes: yin:CH53_3871

2. Butanoyl-CoA:acetate CoA-transferase, EC 2.8.3.8
   Acetate + Butyryl-CoA ⇌ Butyrate + Acetyl-CoA  (cytosol)
   Genes: yin:CH53_2127 or yin:CH53_2126

3. (S)-2-Hydroxy-2-Methyl-3-Oxobutanoate Carboxy-Lyase, EC 4.1.1.5
   H+ + (2S)-2-hydroxy-2-methyl-3-oxobutanoate → (-)-acetoin + CO2  (cytosol)
   Genes: yin:CH53_1583

Genes: yin:CH53_3871, yin:CH53_2127, yin:CH53_2126, yin:CH53_1583